Pathway: Lysine degradation - Ketobacter alkanivorans
KEGG pathway kak00310
Organism: Ketobacter alkanivorans (Prokaryotes > Bacteria > other Gammaproteobacteria > Ketobacter)
The steps and any description are KEGG's general ones. This genome's genes are matched to them by orthology.
Class: Metabolism > Amino acid metabolism

[Reactions]
  Crotonoyl-CoA => (S)-3-Hydroxybutanoyl-CoA. (S)-3-Hydroxybutanoyl-CoA <=> Crotonoyl-CoA + H2O (R03026, EC 4.2.1.17). Catalysed by 3-hydroxyacyl-CoA dehydrogenase / enoyl-CoA hydratase / 3-hydroxybutyryl-CoA epimerase: Kalk_19160; 3-hydroxyacyl-CoA dehydrogenase / enoyl-CoA hydratase / 3-hydroxybutyryl-CoA epimerase / enoyl-CoA isomerase: Kalk_03895.
  (S)-3-Hydroxybutanoyl-CoA <=> Acetoacetyl-CoA. (S)-3-Hydroxybutanoyl-CoA + NAD+ <=> Acetoacetyl-CoA + NADH + H+ (R01975, EC 1.1.1.35). Catalysed by 3-hydroxyacyl-CoA dehydrogenase / enoyl-CoA hydratase / 3-hydroxybutyryl-CoA epimerase: Kalk_19160; 3-hydroxyacyl-CoA dehydrogenase / enoyl-CoA hydratase / 3-hydroxybutyryl-CoA epimerase / enoyl-CoA isomerase: Kalk_03895.
  Acetoacetyl-CoA => Acetyl-CoA. 2 Acetyl-CoA <=> CoA + Acetoacetyl-CoA (R00238, EC 2.3.1.9). Catalysed by acetyl-CoA C-acetyltransferase: Kalk_02320, Kalk_04705, Kalk_10745, Kalk_18550, Kalk_19155.
  [Dihydrolipoyllysine-residue succinyltransferase] S-glutaryldihydrolipoyllysine => Glutaryl-CoA. Glutaryl-CoA + Enzyme N6-(dihydrolipoyl)lysine <=> CoA + [Dihydrolipoyllysine-residue succinyltransferase] S-glutaryldihydrolipoyllysine (R02571, EC 2.3.1.61). Catalysed by 2-oxoglutarate dehydrogenase E2 component (dihydrolipoamide succinyltransferase): Kalk_01945.
  Enzyme N6-(dihydrolipoyl)lysine => Enzyme N6-(lipoyl)lysine. Enzyme N6-(dihydrolipoyl)lysine + NAD+ <=> Enzyme N6-(lipoyl)lysine + NADH + H+ (R07618, EC 1.8.1.4). Catalysed by dihydrolipoyl dehydrogenase: lpdA (Kalk_01940).
  4-Trimethylammoniobutanal => 4-Trimethylammoniobutanoate. 4-Trimethylammoniobutanal + NAD+ + H2O <=> 4-Trimethylammoniobutanoate + NADH + H+ (R03283, EC 1.2.1.3). Catalysed by aldehyde dehydrogenase (NAD+): Kalk_16740.
